Organism: Aquicella siphonis. Proteins placed by automatic annotation (unreviewed entries).

Sub-pathway: L-homoserine from L-aspartate
Step 1 of 3: aspartate kinase (EC 2.7.2.4). Genes: AQUSIP_15610 (A0A5E4PI69)
  L-aspartate + ATP = 4-phospho-L-aspartate + ADP [RHEA:23776]
Step 2 of 3: aspartate-semialdehyde dehydrogenase (EC 1.2.1.11). Genes: asd2 (AQUSIP_11610, A0A5E4PG84)
  L-aspartate 4-semialdehyde + phosphate + NADP(+) = 4-phospho-L-aspartate + NADPH + H(+) [RHEA:24284]

Sub-pathway: L-methionine from L-homocysteine (MetH route)
Step 1 of 1: methionine synthase (EC 2.1.1.13). Genes: metH (AQUSIP_18090, A0A5E4PJM2)
  (6S)-5-methyl-5,6,7,8-tetrahydrofolate + L-homocysteine = (6S)-5,6,7,8-tetrahydrofolate + L-methionine [RHEA:11172]

Pathway: L-methionine biosynthesis via de novo pathway (amino-acid biosynthesis) in Aquicella siphonis.
